Myo-inositol degradation into D-glucuronate in Gasterosteus aculeatus aculeatus

Class: Polyol metabolism. Proteins placed by automatic annotation (unreviewed entries).

Sub-pathway: D-glucuronate from myo-inositol
Step 1 of 1: inositol oxygenase (EC 1.13.99.1). Genes: ENSGACG00000012900.2 (G3PHJ2)
  myo-inositol + O2 = D-glucuronate + H2O + H(+) [RHEA:23696]
